Organism: Nitrospira defluvii. Proteins placed by automatic annotation (unreviewed entries).

Sub-pathway: lipid IV(A) from (3R)-3-hydroxytetradecanoyl-[acyl-carrier-protein] and UDP-N-acetyl-alpha-D-glucosamine
Step 1 of 6: acyl-[acyl-carrier-protein]--UDP-N-acetylglucosamine O-acyltransferase (EC 2.3.1.129). Genes: lpxA (NIDE3040, D8PHJ9)
  a (3R)-hydroxyacyl-[ACP] + UDP-N-acetyl-alpha-D-glucosamine = a UDP-3-O-[(3R)-3-hydroxyacyl]-N-acetyl-alpha-D-glucosamine + holo-[ACP] [RHEA:67812]
Step 2 of 6: UDP-3-O-acyl-N-acetylglucosamine deacetylase (EC 3.5.1.108). Genes: lpxC (NIDE0164, D8P9N9)
  a UDP-3-O-[(3R)-3-hydroxyacyl]-N-acetyl-alpha-D-glucosamine + H2O = a UDP-3-O-[(3R)-3-hydroxyacyl]-alpha-D-glucosamine + acetate [RHEA:67816]
Step 6 of 6: tetraacyldisaccharide 4'-kinase (EC 2.7.1.130). Genes: lpxK (NIDE3032, D8PHJ1)
  a lipid A disaccharide + ATP = a lipid IVA + ADP + H(+) [RHEA:67840]

Pathway: lipid IV(A) biosynthesis (glycolipid biosynthesis) in Nitrospira defluvii.
